Organism: Rattus norvegicus (translated from human by orthology)
Modification: phosphorylation
Evidence: text mining, prediction, high-throughput screens or automatic expansion of pathway diagrams; not curated as such by hand; the effect may be indirect

Proteins and sites reported downstream:
Gria1: Ser849 [REACH; PMID 31994358]; Ser863 [REACH; PMID 31994358]
Jun: Ser63 [REACH; PMID 31676236]

Upstream protein: Cpa1
Protein name: Carboxypeptidase A1